Aromatic Compounds Degradation, B Ketoadipate pathway in Pseudoruegeria sabulilitoris GJMS 35
Subsystem of EMBL GEMs Pseudoruegeria sabulilitoris GJMS 35, a genome-scale metabolic model of Pseudoruegeria sabulilitoris GJMS 35. It holds 11 reactions and 10 genes.
The model file names no subsystems; reactions are grouped by the subsystem or pathway that their identifiers have in BiGG, VMH, KEGG or MetaCyc, so a group may be only a fragment of its pathway.

1. 4 hydroxybenzoate NADPHoxygen oxidoreductase  3 hydroxylating (4HBHYOX), EC 1.14.13.33
   4-Hydroxybenzoate + H+ + Nicotinamide adenine dinucleotide phosphate - reduced + O2 => H2O + Nicotinamide adenine dinucleotide phosphate + 3,4-Dihydroxybenzoate  (cytosol)
   Genes: WP_068309993.1

2. Protocatechuate 3 4 dioxygenase (PCADYOX), EC 1.13.11.3
   O2 + 3,4-Dihydroxybenzoate => 2 H+ + Cis,cis-Butadiene-1,2,4-tricarboxylate  (cytosol)
   Genes: WP_068309989.1 and WP_068309990.1

3. MUCCY kt (MUCCY_kt), EC 5.5.1.2
   H+ + Cis,cis-Butadiene-1,2,4-tricarboxylate => 4-Carboxymuconolactone  (cytosol)
   Genes: WP_068309987.1

4. 4CMLCL kt (4CMLCL_kt), EC 4.1.1.44
   H+ + 4-Carboxymuconolactone => CO2 + 5-Oxo-4,5-dihydrofuran-2-acetate  (cytosol)
   Genes: WP_068309991.1

5. 3-oxoadipate enol-lactone hydrolase (OXOAEL), EC 3.1.1.24
   H2O + 5-Oxo-4,5-dihydrofuran-2-acetate => H+ + 3-Oxoadipate  (cytosol)
   Genes: WP_068309992.1 or WP_068314876.1

6. 3-oxoadipate CoA-transferase (3OADPCOAT), EC 2.8.3.6
   Succinyl-CoA + 3-Oxoadipate => 3-Oxoadipyl-CoA + Succinate  (cytosol)

7. Coniferyl alcohol dehydrogenase (COALCDH)
   Nicotinamide adenine dinucleotide + Coniferol => H+ + Nicotinamide adenine dinucleotide - reduced + Coniferyl aldehyde  (cytosol)

8. Coniferyl aldehyde dehydrogenase (COALDDH), EC 1.2.1.68
   H2O + Nicotinamide adenine dinucleotide + Coniferyl aldehyde => 2 H+ + Nicotinamide adenine dinucleotide - reduced + Ferulate  (cytosol)
   Genes: WP_068312424.1

9. Feruloyl coenzyme A synthetase  AMP forming (FERULCOAS), EC 6.2.1.34
   ATP + Coenzyme A + Ferulate => AMP + Diphosphate + Feruloyl-CoA  (cytosol)
   Genes: WP_068309995.1

10. Enoyl coa hydratasealdolase (FCOAHA), EC 4.1.2.41
   H2O + Feruloyl-CoA => Acetyl-CoA + Vanillin  (cytosol)

11. Dehydroshikimate dehydratase (DHSKDH), EC 4.2.1.118
   3-Dehydroshikimate => H2O + 3,4-Dihydroxybenzoate  (cytosol)
   Genes: WP_068312791.1

Genes: WP_068309991.1, WP_068309993.1, WP_068312424.1, WP_068312791.1, WP_068309995.1, WP_068309987.1, WP_068309992.1, WP_068314876.1, WP_068309989.1, WP_068309990.1